A KEGG organism pathway
Organism: Francisella opportunistica (Prokaryotes > Bacteria > other Gammaproteobacteria > Francisella)
The steps and any description are KEGG's general ones. This genome's genes are matched to them by orthology.

[Reaction sequence 1]
(1) Acetyl-CoA + Oxaloacetate <=> Citrate. Citrate + CoA <=> Acetyl-CoA + H2O + Oxaloacetate (R00351, EC 2.3.3.1). Catalysed by citrate synthase: CGC45_08120.
(2) Citrate <=> Isocitrate. Citrate <=> cis-Aconitate + H2O (R01325, EC 4.2.1.3). Catalysed by aconitate hydratase: acnA (CGC45_08020). Then: Isocitrate <=> cis-Aconitate + H2O (R01900, EC 4.2.1.3). Catalysed by aconitate hydratase: acnA. Alternatively: Citrate <=> Isocitrate (R01324, EC 4.2.1.3). Catalysed by aconitate hydratase: acnA.
(3) Isocitrate => 2-Oxoglutarate. Isocitrate + NADP+ <=> Oxalosuccinate + NADPH + H+ (R01899, EC 1.1.1.42). Catalysed by isocitrate dehydrogenase: CGC45_01720. Then: Oxalosuccinate <=> 2-Oxoglutarate + CO2 (R00268, EC 1.1.1.42). Catalysed by isocitrate dehydrogenase: CGC45_01720. Alternatively: Isocitrate + NADP+ <=> 2-Oxoglutarate + CO2 + NADPH + H+ (R00267, EC 1.1.1.42). Catalysed by isocitrate dehydrogenase: CGC45_01720.
(4) 2-Oxoglutarate + Enzyme N6-(lipoyl)lysine => [Dihydrolipoyllysine-residue succinyltransferase] S-succinyldihydrolipoyllysine. 2-Oxoglutarate + Thiamin diphosphate <=> 3-Carboxy-1-hydroxypropyl-ThPP + CO2 (R00621, EC 1.2.4.2). Catalysed by 2-oxoglutarate dehydrogenase E1 component: CGC45_08095. Then: 3-Carboxy-1-hydroxypropyl-ThPP + Enzyme N6-(lipoyl)lysine <=> [Dihydrolipoyllysine-residue succinyltransferase] S-succinyldihydrolipoyllysine + Thiamin diphosphate (R03316, EC 1.2.4.2). Catalysed by 2-oxoglutarate dehydrogenase E1 component: CGC45_08095. Alternatively: 2-Oxoglutarate + Enzyme N6-(lipoyl)lysine <=> [Dihydrolipoyllysine-residue succinyltransferase] S-succinyldihydrolipoyllysine + CO2 (R01700, EC 1.2.4.2). Catalysed by 2-oxoglutarate dehydrogenase E1 component: CGC45_08095.
(5) [Dihydrolipoyllysine-residue succinyltransferase] S-succinyldihydrolipoyllysine <=> Succinyl-CoA + Enzyme N6-(dihydrolipoyl)lysine. Succinyl-CoA + Enzyme N6-(dihydrolipoyl)lysine <=> CoA + [Dihydrolipoyllysine-residue succinyltransferase] S-succinyldihydrolipoyllysine (R02570, EC 2.3.1.61). Catalysed by 2-oxoglutarate dehydrogenase E2 component (dihydrolipoamide succinyltransferase): CGC45_08090.
(6) Enzyme N6-(dihydrolipoyl)lysine <=> Enzyme N6-(lipoyl)lysine. Enzyme N6-(dihydrolipoyl)lysine + NAD+ <=> Enzyme N6-(lipoyl)lysine + NADH + H+ (R07618, EC 1.8.1.4). Catalysed by dihydrolipoyl dehydrogenase: lpdA (CGC45_01455).
(7) Succinyl-CoA <=> Succinate. ATP + Succinate + CoA <=> ADP + Orthophosphate + Succinyl-CoA (R00405, EC 6.2.1.5). Catalysed by succinyl-CoA synthetase alpha subunit: CGC45_06065; succinyl-CoA synthetase beta subunit: CGC45_06070.
(8) Succinate <=> Fumarate. Quinone + Succinate <=> Hydroquinone + Fumarate (R02164, EC 1.3.5.1). Catalysed by succinate dehydrogenase flavoprotein subunit: sdhA (CGC45_08105); succinate dehydrogenase iron-sulfur subunit: sdhB (CGC45_08100); succinate dehydrogenase cytochrome b subunit: sdhC (CGC45_08115); succinate dehydrogenase membrane anchor subunit: sdhD (CGC45_08110).
(9) Fumarate <=> (S)-Malate. (S)-Malate <=> Fumarate + H2O (R01082, EC 4.2.1.2). Catalysed by fumarate hydratase, class I: CGC45_07255; fumarate hydratase, class II: fumC (CGC45_01005).
(10) (S)-Malate <=> Oxaloacetate. (S)-Malate + NAD+ <=> Oxaloacetate + NADH + H+ (R00342, EC 1.1.1.37). Catalysed by malate dehydrogenase: mdh (CGC45_03715).

[Reaction sequence 2]
(1) Pyruvate + Thiamin diphosphate => 2-(alpha-Hydroxyethyl)thiamine diphosphate. Pyruvate + Thiamin diphosphate <=> 2-(alpha-Hydroxyethyl)thiamine diphosphate + CO2 (R00014, EC 1.2.4.1). Catalysed by pyruvate dehydrogenase E1 component: aceE (CGC45_01445).
(2) 2-(alpha-Hydroxyethyl)thiamine diphosphate + Enzyme N6-(lipoyl)lysine <=> [Dihydrolipoyllysine-residue acetyltransferase] S-acetyldihydrolipoyllysine + Thiamin diphosphate (R03270, EC 1.2.4.1). Catalysed by pyruvate dehydrogenase E1 component: aceE.
(3) [Dihydrolipoyllysine-residue acetyltransferase] S-acetyldihydrolipoyllysine <=> Acetyl-CoA + Enzyme N6-(dihydrolipoyl)lysine. Acetyl-CoA + Enzyme N6-(dihydrolipoyl)lysine <=> CoA + [Dihydrolipoyllysine-residue acetyltransferase] S-acetyldihydrolipoyllysine (R02569, EC 2.3.1.12). Catalysed by pyruvate dehydrogenase E2 component (dihydrolipoyllysine-residue acetyltransferase): aceF (CGC45_01450).
- Alternative to steps 1-3: Pyruvate => Acetyl-CoA. Pyruvate + CoA + NAD+ <=> Acetyl-CoA + CO2 + NADH + H+ (R00209, EC 1.2.1.104). Catalysed by pyruvate dehydrogenase E1 component: aceE; dihydrolipoyl dehydrogenase: lpdA; pyruvate dehydrogenase E2 component (dihydrolipoyllysine-residue acetyltransferase): aceF.
(4) Enzyme N6-(dihydrolipoyl)lysine <=> Enzyme N6-(lipoyl)lysine. Reaction R07618 (lpdA), as in step 6 of reaction sequence 1.

[Further reactions]
- Oxaloacetate => Phosphoenolpyruvate. ATP + Oxaloacetate <=> ADP + Phosphoenolpyruvate + CO2 (R00341, EC 4.1.1.49). Catalysed by phosphoenolpyruvate carboxykinase (ATP): CGC45_06305.

Name of this pathway: Citrate cycle (TCA cycle) - Francisella opportunistica
KEGG pathway foo00020
Class: Metabolism > Carbohydrate metabolism

[Modules complete in this genome]
- Citrate cycle, first carbon oxidation, oxaloacetate => 2-oxoglutarate (M00010)
- Citrate cycle, second carbon oxidation, 2-oxoglutarate => oxaloacetate (M00011)
- Gluconeogenesis, oxaloacetate => fructose-6P (M00003)
- Citrate cycle (TCA cycle, Krebs cycle) (M00009)
- Pyruvate oxidation, pyruvate => acetyl-CoA (M00307)
